Glycolysis in Hortaea werneckii EXF-2000

Class: Carbohydrate degradation. Proteins placed by automatic annotation (unreviewed entries).

Sub-pathway: D-glyceraldehyde 3-phosphate and glycerone phosphate from D-glucose
Step 1 of 4: hexokinase (EC 2.7.1.1). Genes: BTJ68_11432 (A0A1Z5SWR3), BTJ68_00360 (A0A1Z5TUL8)
  a D-hexose + ATP = a D-hexose 6-phosphate + ADP + H(+) [RHEA:22740]
  D-fructose + ATP = D-fructose 6-phosphate + ADP + H(+) [RHEA:16125]
Step 2 of 4: glucose-6-phosphate isomerase (EC 5.3.1.9). Genes: pgi (BTJ68_13444, A0A1Z5SU95), pgi (BTJ68_09578, A0A1Z5T0H4)
  alpha-D-glucose 6-phosphate = beta-D-fructose 6-phosphate [RHEA:11816]
Step 3 of 4: 6-phosphofructokinase (EC 2.7.1.11). Genes: BTJ68_02517 (A0A1Z5TP35), BTJ68_02050 (A0A1Z5TQ92)
  beta-D-fructose 6-phosphate + ATP = beta-D-fructose 1,6-bisphosphate + ADP + H(+) [RHEA:16109]
Step 4 of 4: fructose-bisphosphate aldolase (EC 4.1.2.13). Genes: BTJ68_12596 (A0A1Z5STR2), BTJ68_08405 (A0A1Z5T1J9), BTJ68_07941 (A0A1Z5T8K7), BTJ68_06977 (A0A1Z5TAJ0), BTJ68_06139 (A0A1Z5TB82), BTJ68_04773 (A0A1Z5TCC1)
  beta-D-fructose 1,6-bisphosphate = D-glyceraldehyde 3-phosphate + dihydroxyacetone phosphate [RHEA:14729]

Sub-pathway: D-glyceraldehyde 3-phosphate from glycerone phosphate
Step 1 of 1: triose-phosphate isomerase (EC 5.3.1.1). Genes: BTJ68_15518 (A0A1Z5SL60), BTJ68_12179 (A0A1Z5SSN2), BTJ68_12479 (A0A1Z5ST57), BTJ68_02262 (A0A1Z5TN43)
  D-glyceraldehyde 3-phosphate = dihydroxyacetone phosphate [RHEA:18585]

Sub-pathway: pyruvate from D-glyceraldehyde 3-phosphate
Step 1 of 5: glyceraldehyde-3-phosphate dehydrogenase (phosphorylating) (EC 1.2.1.12); glyceraldehyde-3-phosphate dehydrogenase (NAD(P)(+)) (phosphorylating) (EC 1.2.1.59). Genes: BTJ68_14379 (A0A1Z5SQR8)
  D-glyceraldehyde 3-phosphate + phosphate + NAD(+) = (2R)-3-phospho-glyceroyl phosphate + NADH + H(+) [RHEA:10300]
Step 3 of 5: phosphoglycerate mutase (2,3-diphosphoglycerate-dependent) (EC 5.4.2.11); phosphoglycerate mutase (2,3-diphosphoglycerate-independent) (EC 5.4.2.12). Genes: BTJ68_01264 (A0A1Z5TRR3), BTJ68_00132 (A0A1Z5TVA6)
  (2R)-2-phosphoglycerate = (2R)-3-phosphoglycerate [RHEA:15901]
Step 4 of 5: phosphopyruvate hydratase (EC 4.2.1.11). Genes: BTJ68_04951 (A0A1Z5T012)
  (2R)-2-phosphoglycerate = phosphoenolpyruvate + H2O [RHEA:10164]
Step 5 of 5: pyruvate kinase (EC 2.7.1.40). Genes: BTJ68_12630 (A0A1Z5SWJ5), BTJ68_07828 (A0A1Z5T812)
  pyruvate + ATP = phosphoenolpyruvate + ADP + H(+) [RHEA:18157]

Not placed at a step:
Other members. Genes: BTJ68_14645 (A0A1Z5SMT4), BTJ68_15002 (A0A1Z5SMZ4), BTJ68_13010 (A0A1Z5SQQ9), BTJ68_10350 (A0A1Z5T550), BTJ68_02566 (A0A1Z5TNY0)
